(R)-mevalonate degradation in Flavobacterium profundi

Class: Metabolic intermediate metabolism. Proteins placed by automatic annotation (unreviewed entries).

Sub-pathway: (S)-3-hydroxy-3-methylglutaryl-CoA from (R)-mevalonate
Step 1 of 1: hydroxymethylglutaryl-CoA reductase (EC 1.1.1.88). Genes: GOQ30_16345 (A0A6I4IV27)
  (R)-mevalonate + 2 NAD(+) + CoA = (3S)-3-hydroxy-3-methylglutaryl-CoA + 2 NADH + 2 H(+) [RHEA:14833]
